Thiamine metabolism in Prevotella nigrescens F0103
Subsystem of AGORA2 Prevotella nigrescens F0103, a genome-scale metabolic model of Prevotella nigrescens F0103, version 2.01. It holds 8 reactions and 13 genes.
Reactions are grouped by the subsystem they have in other AGORA2 strains.

reaction | equation | compartment | EC | gene rule | PMID
4-amino-5-hydroxymethyl-2-methylpyrimidine synthetase | 5-amino-1-(5-phospho-D-ribosyl)imidazole + H2O → 4-Amino-5-hydroxymethyl-2-methylpyrimidine + glycolaldehyde + 0.5 O2 + phosphate | cytoplasm | - | HMPREF0662_RS02225 | -
hydroxymethylpyrimidine kinase (ATP) | 4-Amino-5-hydroxymethyl-2-methylpyrimidine + ATP → 4-Amino-2-methyl-5-phosphomethylpyrimidine + ADP + H+ | cytoplasm | 2.7.1.49 | HMPREF0662_RS02235 | -
phosphomethylpyrimidine kinase | 4-Amino-2-methyl-5-phosphomethylpyrimidine + ATP → 2-Methyl-4-amino-5-hydroxymethylpyrimidine diphosphate + ADP | cytoplasm | 2.7.4.7 | 702439.3.497_18.peg or 702439.3.929_18.peg | -
thiamine-phosphate diphosphorylase | 2-Methyl-4-amino-5-hydroxymethylpyrimidine diphosphate + 4-Methyl-5-(2-phosphoethyl)-thiazole + H+ → Diphosphate + Thiamin monophosphate | cytoplasm | 2.5.1.3 | HMPREF0662_RS11170 or HMPREF0662_RS02230 | -
thiamine-phosphate kinase | ATP + Thiamin monophosphate → ADP + Thiamine diphosphate | cytoplasm | 2.7.4.16 | WP_004363782.1 or HMPREF0662_RS07800 | -
Thiamine-phosphate diphosphorylase | 2-Methyl-4-amino-5-hydroxymethylpyrimidine diphosphate + 4-Methyl-5-[2-(phosphonooxy)ethyl]-1,3-thiazole-2-carboxylate + 2 H+ ⇌ CO2 + Diphosphate + Thiamin monophosphate | cytoplasm | - | 702439.3.2394_5.peg or 702439.3.493_5.peg or 702439.3.496_5.peg | -
4-amino-2-methyl-5-phosphomethylpyrimidine synthetase | 5-amino-1-(5-phospho-D-ribosyl)imidazole + S-Adenosyl-L-methionine → 4-Amino-2-methyl-5-phosphomethylpyrimidine + carbon monoxide + 5-Deoxyadenosine + Formate + 2 H+ + L-methionine | cytoplasm | - | 702439.3.495_16.peg | -
Thiamin Pyrophosphokinase (Ec 2.7.6.2) | ATP + Thiamin → AMP + H+ + Thiamine diphosphate | cytoplasm | 2.7.6.2 | HMPREF0662_RS05555 | -